Organism: Tilletia indica. Proteins placed by automatic annotation (unreviewed entries).

Member: acyl-CoA oxidase (EC 1.3.3.6). Genes: A4X13_0g3855 (A0A177TH39), A4X13_0g1310 (A0A177TU32)
  a 2,3-saturated acyl-CoA + O2 = a (2E)-enoyl-CoA + H2O2 [RHEA:38959]
Other members. Genes: A4X13_0g6813 (A0A177T9V7)

Pathway: peroxisomal fatty acid beta-oxidation (lipid metabolism) in Tilletia indica.
